Lipopolysaccharide biosynthesis in Odoribacter laneus YIT 12061

Class: Bacterial outer membrane biogenesis. Proteins placed by automatic annotation (unreviewed entries).

Member: 3-deoxy-8-phosphooctulonate synthase (EC 2.5.1.55). Genes: HMPREF9449_00265 (H1DDC9)
  D-arabinose 5-phosphate + phosphoenolpyruvate + H2O = 3-deoxy-alpha-D-manno-2-octulosonate-8-phosphate + phosphate [RHEA:14053]
